Organism: Eragrostis curvula
Source: MapMan bin assignment (PLAZA 5.0)

Genes assigned to this bin (1):
- EJB05_22053

MapMan bin: Protein biosynthesis > organelle machinery > mitochondrial ribosome > large ribosomal subunit proteome > component mtRPL11
Identifier: 17.7.1.1.11
Parent bin: Protein biosynthesis > organelle machinery > mitochondrial ribosome > large ribosomal subunit proteome
